FMN biosynthesis in Immundisolibacter cernigliae

Class: Cofactor biosynthesis. Proteins placed by automatic annotation (unreviewed entries).

Sub-pathway: FMN from riboflavin (ATP route)
Step 1 of 1: riboflavin kinase (EC 2.7.1.26); FAD synthase (EC 2.7.7.2). Genes: PG2T_10920 (A0A1B1YXX5)
  riboflavin + ATP = FMN + ADP + H(+) [RHEA:14357]
  FMN + ATP + H(+) = FAD + diphosphate [RHEA:17237]
